MapMan bin: Coenzyme metabolism > chlorophyll metabolism > chlorophyll biosynthesis > protochlorophyllide oxidoreductase (POR) activities > light-dependent POR chaperone (CPP1)
Species: Chara braunii
Database: MapMan bin assignment (PLAZA 5.0)
Identifier: 7.13.1.4.2
Parent bin: Coenzyme metabolism > chlorophyll metabolism > chlorophyll biosynthesis > protochlorophyllide oxidoreductase (POR) activities

Genes assigned to this bin (1):
- CBR_g50877
